Pathway: MicroRNAs in cancer - Myotis lucifugus (little brown bat)
KEGG pathway mlf05206
Organism: Myotis lucifugus (little brown bat) (Eukaryotes > Animals > Mammals > Chiroptera)
The steps and any description are KEGG's general ones. This genome's genes are matched to them by orthology.
Class: Human Diseases > Cancer: overview

MicroRNA (miRNA) is a cluster of small non-encoding RNA molecules of 21 - 23 nucleotides in length, which controls gene expression post-transcriptionally either via the degradation of target mRNAs or the inhibition of protein translation. Using high-throughput profiling, dysregulation of miRNAs has been widely observed in different stages of cancer. The upregulation (overexpression) of specific miRNAs could lead to the repression of tumor suppressor gene expression, and conversely the downregulation of specific miRNAs could result in an increase of oncogene expression; both these situations induce subsequent malignant effects on cell proliferation, differentiation, and apoptosis that lead to tumor growth and progress. The miRNA signatures of cancer observed in various studies differ significantly. These inconsistencies occur due to the differences in the study populations and methodologies used. This pathway map shows the summarized results from various studies in 9 cancers, each of which is presented in a review article.

## Genes
- PTEN (102428304): phosphatidylinositol 3,4,5-trisphosphate 3-phosphatase and dual-specificity protein phosphatase PTEN isoform X1 [K01110; EC 3.1.3.16, 3.1.3.48, 3.1.3.67]
- CDKN1B (102429961): cyclin-dependent kinase inhibitor 1B [K06624]
- KRAS (102431999): GTPase KRas isoform X1 [K07827]
- CDK6 (102430068): cyclin-dependent kinase 6 isoform X1 [K02091; EC 2.7.11.22]
- 102425819: M-phase inducer phosphatase 1-like [K06645; EC 3.1.3.48]
- 102434301: M-phase inducer phosphatase 1-like [K06645; EC 3.1.3.48]
- CDC25A (102439293): M-phase inducer phosphatase 1 [K06645; EC 3.1.3.48]
- CDC25B (102439774): LOW QUALITY PROTEIN: M-phase inducer phosphatase 2 [K05866; EC 3.1.3.48]
- CDC25C (102419273): M-phase inducer phosphatase 3 isoform X1 [K05867; EC 3.1.3.48]
- CCND1 (102441858): G1/S-specific cyclin-D1 isoform X1 [K04503]
- CCND2 (102422703): G1/S-specific cyclin-D2 [K10151]
- CCNE1 (102431579): G1/S-specific cyclin-E1 [K06626]
- CCNE2 (102429544): G1/S-specific cyclin-E2 isoform X1 [K06626]
- CRK (102440736): adapter molecule crk isoform X1 [K04438]
- CRKL (102420269): crk-like protein isoform X1 [K04438]
- HDAC5 (102425449): histone deacetylase 5 isoform X2 [K11406; EC 3.5.1.98]
- HDAC4 (102440332): histone deacetylase 4 isoform X1 [K11406; EC 3.5.1.98]
- FOXP1 (102430227): forkhead box protein P1 isoform X4 [K23582]
- PIM1 (102438580): LOW QUALITY PROTEIN: serine/threonine-protein kinase pim-1 [K04702; EC 2.7.11.1]
- MET (102441042): hepatocyte growth factor receptor isoform X1 [K05099; EC 2.7.10.1]
- DNMT3A (102441124): DNA (cytosine-5)-methyltransferase 3A [K17398; EC 2.1.1.37]
- DNMT3B (102420011): DNA (cytosine-5)-methyltransferase 3B isoform X1 [K17399; EC 2.1.1.37]
- MCL1 (102441536): LOW QUALITY PROTEIN: induced myeloid leukemia cell differentiation protein Mcl-1 [K02539]
- BCL2L2 (102417010): bcl-2-like protein 2 [K02163]
- EGFR (102435209): epidermal growth factor receptor [K04361; EC 2.7.10.1]
- VEGFA (102426433): vascular endothelial growth factor A isoform X1 [K05448]
- ZEB1 (102432702): zinc finger E-box-binding homeobox 1 isoform X1 [K09299]
- TGFB2 (102431488): transforming growth factor beta-2 isoform X1 [K13376]
- 102424044: ezrin [K08007]
- PDCD4 (102423465): programmed cell death protein 4 [K16865]
- EP300 (102430864): histone acetyltransferase p300 isoform X2 [K04498; EC 2.3.1.48]
- CREBBP (102424403): CREB-binding protein isoform X4 [K04498; EC 2.3.1.48]
- TPM1 (102436891): tropomyosin alpha-1 chain isoform X1 [K10373]
- SPRY2 (102431341): protein sprouty homolog 2 [K17383]
- BCL2 (102432611): LOW QUALITY PROTEIN: apoptosis regulator Bcl-2 [K02161]
- SERPINB5 (102417172): serpin B5 [K10139]
- ST14 (102430977): LOW QUALITY PROTEIN: suppressor of tumorigenicity 14 protein [K08670; EC 3.4.21.109]
- 102417339: LOW QUALITY PROTEIN: cytochrome P450 1B1 [K07410; EC 1.14.14.1]
- MTOR (102434974): LOW QUALITY PROTEIN: serine/threonine-protein kinase mTOR [K07203; EC 2.7.11.1]
- RPTOR (102430610): regulatory-associated protein of mTOR [K07204]
- 102432347: 1,25-dihydroxyvitamin D(3) 24-hydroxylase, mitochondrial [K07436; EC 1.14.15.16]
- ERBB2 (102427788): receptor tyrosine-protein kinase erbB-2 [K05083; EC 2.7.10.1]
- ERBB3 (102438329): receptor tyrosine-protein kinase erbB-3 isoform X2 [K05084; EC 2.7.10.1]
- ABL1 (102433845): LOW QUALITY PROTEIN: tyrosine-protein kinase ABL1 [K06619; EC 2.7.10.2]
- TP63 (102423348): tumor protein 63 isoform X3 [K10149]
- ZEB2 (102419790): zinc finger E-box-binding homeobox 2 isoform X1 [K23560]
- RASSF1 (102422877): ras association domain-containing protein 1 isoform X2 [K09850]
- HOXD10 (102443148): homeobox protein Hox-D10 [K09295]
- DDIT4 (102428383): DNA damage-inducible transcript 4 protein [K08270]
- BMF (102431168): bcl-2-modifying factor [K17460]
- PAK4 (102420569): LOW QUALITY PROTEIN: serine/threonine-protein kinase PAK 4 [K05734; EC 2.7.11.1]
- MMP9 (102417294): LOW QUALITY PROTEIN: matrix metalloproteinase-9 [K01403; EC 3.4.24.35]
- SLC7A1 (102419158): high affinity cationic amino acid transporter 1 isoform X1 [K13863]
- CCNG1 (102429227): cyclin-G1 [K10145]
- HMOX1 (102435645): heme oxygenase 1 [K00510; EC 1.14.14.18]
- STMN1 (102430156): stathmin [K04381]
- STAT3 (102422489): signal transducer and activator of transcription 3 isoform X1 [K04692]
- MYC (102426511): myc proto-oncogene protein [K04377]
- CASP3 (102438419): caspase-3 isoform X3 [K02187; EC 3.4.22.56]
- NRAS (102430744): GTPase NRas [K07828]
- DNMT1 (102437761): DNA (cytosine-5)-methyltransferase 1 isoform X1 [K00558; EC 2.1.1.37]
- APC (102438347): adenomatous polyposis coli protein isoform X2 [K02085]
- APC2 (102420488): adenomatous polyposis coli protein 2 isoform X1 [K02085]
- IRS1 (102442509): insulin receptor substrate 1 [K16172]
- PIK3R1 (102427890): phosphatidylinositol 3-kinase regulatory subunit alpha isoform X2 [K02649]
- 102441522: LOW QUALITY PROTEIN: phosphatidylinositol 3-kinase regulatory subunit beta-like [K02649]
- PIK3R2 (102429230): phosphatidylinositol 3-kinase regulatory subunit beta [K02649]
- PIK3R3 (102426106): phosphatidylinositol 3-kinase regulatory subunit gamma [K02649]
- 102419324: LOW QUALITY PROTEIN: phosphatidylinositol 3-kinase regulatory subunit beta-like [K02649]
- MAPK7 (102437971): mitogen-activated protein kinase 7 isoform X1 [K04464; EC 2.7.11.24]
- PIK3CD (102422649): LOW QUALITY PROTEIN: phosphatidylinositol 4,5-bisphosphate 3-kinase catalytic subunit delta isoform [K00922; EC 2.7.1.153]
- PIK3CB (102441064): phosphatidylinositol 4,5-bisphosphate 3-kinase catalytic subunit beta isoform isoform X1 [K00922; EC 2.7.1.153]
- PIK3CA (102433534): phosphatidylinositol 4,5-bisphosphate 3-kinase catalytic subunit alpha isoform isoform X1 [K00922; EC 2.7.1.153]
- HNRNPK (102428626): heterogeneous nuclear ribonucleoprotein K isoform X1 [K12886]
- RECK (102422932): reversion-inducing cysteine-rich protein with Kazal motifs isoform X1 [K17461]
- E2F3 (102422093): transcription factor E2F3 isoform X1 [K06620]
- IRS2 (102429074): LOW QUALITY PROTEIN: insulin receptor substrate 2 [K07187]
- NOTCH1 (106695521): LOW QUALITY PROTEIN: neurogenic locus notch homolog protein 1 [K02599]
- NOTCH2 (102430236): LOW QUALITY PROTEIN: neurogenic locus notch homolog protein 2 [K20994]
- NOTCH3 (102424223): LOW QUALITY PROTEIN: neurogenic locus notch homolog protein 3 [K20995]
- BMI1 (102418261): polycomb complex protein BMI-1 [K11459]
- MMP16 (102440636): LOW QUALITY PROTEIN: matrix metalloproteinase-16 [K07996; EC 3.4.24.-]
- ATM (102440135): serine-protein kinase ATM isoform X1 [K04728; EC 2.7.11.1]
- SOCS1 (102441637): suppressor of cytokine signaling 1 [K04694]
- CD44 (102441473): CD44 antigen [K06256]
- DICER1 (102428669): endoribonuclease Dicer isoform X3 [K11592; EC 3.1.26.-]
- FZD3 (102437539): frizzled-3 isoform X1 [K02329]
- ITGA5 (102438432): integrin alpha-5 isoform X1 [K06484]
- RDX (102430982): radixin isoform X1 [K05762]
- RHOA (102422264): transforming protein RhoA [K04513]
- 102430746: transforming protein RhoA-like isoform X1 [K04513]
- PLAU (102436980): urokinase-type plasminogen activator isoform X1 [K01348; EC 3.4.21.73]
- BAK1 (102437326): LOW QUALITY PROTEIN: bcl-2 homologous antagonist/killer [K14021]
- ZFPM2 (102437601): zinc finger protein ZFPM2 [K17442]
- ITGB3 (102421777): integrin beta-3 [K06493]
- UBE2I (102419798): SUMO-conjugating enzyme UBC9 isoform X2 [K10577]
- TNN (102442551): tenascin-N [K06252]
- TNR (102421464): tenascin-R [K06252]
- TNC (102424435): tenascin isoform X3 [K06252]
- ABCB1 (102422812): multidrug resistance protein 1 [K05658; EC 7.6.2.2]
- ABCC1 (102430361): multidrug resistance-associated protein 1 [K05665; EC 7.6.2.3]
- BRCA1 (102434930): breast cancer type 1 susceptibility protein isoform X1 [K10605; EC 2.3.2.27]
- CDKN1A (102439094): cyclin-dependent kinase inhibitor 1 isoform X2 [K06625]
- EFNA5 (102418395): ephrin-A5 isoform X1 [K05462]
- EFNA3 (102436484): LOW QUALITY PROTEIN: ephrin-A3 [K05462]
- EFNA1 (102428621): ephrin-A1 [K05462]
- EFNA4 (102436800): ephrin-A4 [K05462]
- 102435571: ephrin-A [K05462]
- THBS1 (102441094): thrombospondin-1 [K16857]
- IGF2BP1 (102419537): LOW QUALITY PROTEIN: insulin-like growth factor 2 mRNA-binding protein 1 [K17391]
- 102432089: LOW QUALITY PROTEIN: insulin-like growth factor 2 mRNA-binding protein 1 [K17391]
- TRIM71 (102441498): LOW QUALITY PROTEIN: E3 ubiquitin-protein ligase TRIM71 [K12035; EC 2.3.2.27]
- NFKB1 (102435748): nuclear factor NF-kappa-B p105 subunit isoform X1 [K02580]
- IKBKB (102417312): inhibitor of nuclear factor kappa-B kinase subunit beta isoform X4 [K07209; EC 2.7.11.10]
- PTGS2 (102423775): prostaglandin G/H synthase 2 [K11987; EC 1.14.99.1]
- MAPK1 (102417755): mitogen-activated protein kinase 1 [K04371; EC 2.7.11.24]
- MAPK3 (102422236): mitogen-activated protein kinase 3 [K04371; EC 2.7.11.24]
- PRKCA (102438932): protein kinase C alpha type isoform X2 [K02677; EC 2.7.11.13]
- PRKCB (102428240): protein kinase C beta type [K19662; EC 2.7.11.13]
- 102419083: protein kinase C gamma type-like [K19663; EC 2.7.11.13]
- GRB2 (102421027): growth factor receptor-bound protein 2 isoform X1 [K04364]
- RPS6KA5 (102431961): ribosomal protein S6 kinase alpha-5 isoform X1 [K04445; EC 2.7.11.1]
- TP53 (102431418): cellular tumor antigen p53 isoform X2 [K04451]
- MDM2 (102416898): E3 ubiquitin-protein ligase Mdm2 isoform X1 [K06643; EC 2.3.2.27]
- MDM4 (102418784): protein Mdm4 isoform X1 [K10127]
- PDGFRA (102417415): platelet-derived growth factor receptor alpha isoform X2 [K04363; EC 2.7.10.1]
- PLCG1 (102421330): 1-phosphatidylinositol 4,5-bisphosphate phosphodiesterase gamma-1 isoform X1 [K01116; EC 3.1.4.11]
- PLCG2 (102420000): 1-phosphatidylinositol 4,5-bisphosphate phosphodiesterase gamma-2 isoform X2 [K05859; EC 3.1.4.11]
- RAF1 (102434453): RAF proto-oncogene serine/threonine-protein kinase isoform X1 [K04366; EC 2.7.11.1]
- MAP2K1 (102417411): dual specificity mitogen-activated protein kinase kinase 1 isoform X2 [K04368; EC 2.7.12.2]
- MAP2K2 (102423748): dual specificity mitogen-activated protein kinase kinase 2 [K04369; EC 2.7.12.2]
- SOS1 (102442926): son of sevenless homolog 1 [K03099]
- SOS2 (102437531): son of sevenless homolog 2 isoform X1 [K03099]
- SHC1 (102430334): SHC-transforming protein 1 isoform X2 [K06279]
- PDGFA (102422469): platelet-derived growth factor subunit A [K04359]
- SHC4 (102431548): LOW QUALITY PROTEIN: SHC-transforming protein 4 [K17449]
- PDGFB (102426780): platelet-derived growth factor subunit B isoform X1 [K17386]
- PDGFRB (102441579): platelet-derived growth factor receptor beta [K05089; EC 2.7.10.1]
- 102419422: cyclin-dependent kinase inhibitor 2A [K06621]
- E2F1 (102421766): LOW QUALITY PROTEIN: transcription factor E2F1 [K17454]
- E2F2 (102418995): transcription factor E2F2 [K09389]
- BMPR2 (102434866): bone morphogenetic protein receptor type-2 isoform X1 [K04671; EC 2.7.11.30]
- HDAC1 (102428494): histone deacetylase 1 isoform X1 [K06067; EC 3.5.1.98]
- HDAC2 (102425617): histone deacetylase 2 isoform X1 [K06067; EC 3.5.1.98]
- EZH2 (102418971): histone-lysine N-methyltransferase EZH2 isoform X4 [K11430; EC 2.1.1.356]
- GLS2 (102428292): glutaminase liver isoform, mitochondrial isoform X3 [K01425; EC 3.5.1.2]
- GLS (102428641): glutaminase kidney isoform, mitochondrial isoform X1 [K01425; EC 3.5.1.2]
- SIRT1 (102421566): NAD-dependent protein deacetylase sirtuin-1 [K11411; EC 2.3.1.286]
- WNT3 (102429304): proto-oncogene Wnt-3 [K00312]
- CDCA5 (102420401): sororin [K17390]
- ROCK1 (102419225): rho-associated protein kinase 1 isoform X1 [K04514; EC 2.7.11.39]
- PRKCE (102435274): protein kinase C epsilon type isoform X1 [K18050; EC 2.7.11.13]
- SLC45A3 (102423601): solute carrier family 45 member 3 [K15379]
- VIM (102440401): vimentin [K07606]

## Related pathways
- Colorectal cancer; Glioma; Prostate cancer; Bladder cancer; Small cell lung cancer; Non-small cell lung cancer
